Klebsiella pneumoniae SMKP03
============================

Carbohydrate-active enzymes of this genome, by CAZy family (locus or protein name [GenBank protein]).
Taxonomy ID: 573
Lineage: cellular organisms; Bacteria; Pseudomonadati; Pseudomonadota; Gammaproteobacteria; Enterobacterales; Enterobacteriaceae; Klebsiella; complex; Klebsiella pneumoniae
Glycoside Hydrolases (GH) in 63 proteins; GlycosylTransferases (GT) in 46 proteins; Polysaccharide Lyases (PL) in 1 proteins; Carbohydrate Esterases (CE) in 5 proteins; Carbohydrate-Binding Modules (CBM) in 12 proteins

GH1
  SMKP03_10220 [BCF75691.1]
  SMKP03_10050 [BCF75674.1]
  SMKP03_07600 [BCF75429.1]
  SMKP03_08400 [BCF75509.1]
  SMKP03_31470 [BCF77816.1]
  SMKP03_20960 [BCF76765.1]
  SMKP03_12390 (CelA) [BCF75908.1]
  SMKP03_14820 [BCF76151.1]
GH2
  SMKP03_24460 (LacZ) [BCF77115.1]
GH3
  SMKP03_28960 (NagZ) [BCF77565.1]
  SMKP03_14890 [BCF76158.1]
GH4
  SMKP03_23620 [BCF77031.1]
  SMKP03_27580 [BCF77427.1]
  SMKP03_42140 [BCF78883.1]
  SMKP03_26870 [BCF77356.1]
  SMKP03_00900 [BCF74759.1]
  SMKP03_43470 [BCF79016.1]
  SMKP03_00190 [BCF74688.1]
GH5+CBM35
  SMKP03_10040 [BCF75673.1]
GH8
  SMKP03_02240 [BCF74893.1]
  SMKP03_02320 [BCF74901.1]
GH13
  SMKP03_42120 [BCF78881.1]
  SMKP03_16320 [BCF76301.1]
  SMKP03_22150 [BCF76884.1]
  SMKP03_01800 (MalS) [BCF74849.1]
GH18
  SMKP03_27930 [BCF77462.1]
GH19
  SMKP03_20450 (fragment) [BCF76714.1]
GH23
  SMKP03_06900 (MltC) [BCF75359.1]
  SMKP03_44040 [BCF79073.1]
  SMKP03_11790 (MltF) [BCF75848.1]
  SMKP03_17440 (EmtA) [BCF76413.1]
  SMKP03_40160 [BCF78685.1]
GH23+CBM50+CBM50
  SMKP03_37860 (MltD) [BCF78455.1]
GH24
  SMKP03_20430 [BCF76712.1]
GH31
  SMKP03_31420 [BCF77811.1]
  SMKP03_00880 [BCF74757.1]
GH32
  SMKP03_08280 [BCF75497.1]
  SMKP03_34930 [BCF78162.1]
GH33
  SMKP03_24230 [BCF77092.1]
GH36
  SMKP03_46490 [BCF79318.1]
GH37
  SMKP03_02450 (TreF) [BCF74914.1]
  SMKP03_17460 (TreA) [BCF76415.1]
GH42
  SMKP03_35750 [BCF78244.1]
  SMKP03_42500 (BgA) [BCF78919.1]
GH43
  SMKP03_38930 [BCF78562.1]
GH43+CBM91
  SMKP03_41540 [BCF78823.1]
GH53
  SMKP03_35760 [BCF78245.1]
GH77
  SMKP03_03290 (MalQ) [BCF74998.1]
GH102
  SMKP03_09080 (MltA) [BCF75577.1]
GH103
  SMKP03_10380 [BCF75707.1]
GH105
  SMKP03_16590 [BCF76328.1]
GH108
  SMKP03_20470 [BCF76716.1]
GH186
  SMKP03_29380 (MdoG) [BCF77607.1]
  SMKP03_21130 (MdoD) [BCF76782.1]
GHnc
  SMKP03_01810 [BCF74850.1]
  SMKP03_26980 [BCF77367.1]
  SMKP03_26590 (fragment) [BCF77328.1]
  SMKP03_29050 [BCF77574.1]
GT2
  SMKP03_15650 [BCF76234.1]
  SMKP03_01570 [BCF74826.1]
  SMKP03_02200 (WssB) [BCF74889.1]
  SMKP03_02690 (ArnC) [BCF74938.1]
  SMKP03_01440 [BCF74813.1]
  SMKP03_15470 (RfbQ) [BCF76216.1]
  SMKP03_29370 (MdoH) [BCF77606.1]
  SMKP03_15690 [BCF76238.1]
  SMKP03_01420 [BCF74811.1]
  SMKP03_15670 [BCF76236.1]
  SMKP03_43380 (PgaC) [BCF79007.1]
  SMKP03_01490 [BCF74818.1]
  SMKP03_02300 (BcsA) [BCF74899.1]
GT4
  SMKP03_15660 [BCF76235.1]
  SMKP03_01510 [BCF74820.1]
  SMKP03_01450 [BCF74814.1]
  SMKP03_01460 [BCF74815.1]
  SMKP03_15460 [BCF76215.1]
GT4+GT2
  SMKP03_41580 [BCF78827.1]
GT5
  SMKP03_03190 (GlgA) [BCF74988.1]
GT9
  SMKP03_28130 [BCF77482.1]
  SMKP03_01530 (fragment) [BCF74822.1]
  SMKP03_01470 [BCF74816.1]
  SMKP03_01520 [BCF74821.1]
GT19
  SMKP03_38110 (LpxB) [BCF78480.1]
GT20
  SMKP03_16560 (OtsA) [BCF76325.1]
GT26
  SMKP03_45640 (WecG) [BCF79233.1]
GT28
  SMKP03_39130 (MurG) [BCF78582.1]
GT30
  SMKP03_01430 [BCF74812.1]
GT35
  SMKP03_03280 [BCF74997.1]
  SMKP03_03200 [BCF74989.1]
GT51
  SMKP03_12120 [BCF75881.1]
  SMKP03_04930 (MtgA) [BCF75162.1]
  SMKP03_03480 (MrcA) [BCF75017.1]
  SMKP03_38430 (MrcB) [BCF78512.1]
GT56
  SMKP03_45660 (WecF) [BCF79235.1]
GT83
  SMKP03_02720 (ArnT) [BCF74941.1]
GT111+GT8
  SMKP03_15630 [BCF76232.1]
GT119
  SMKP03_39140 (FtsW) [BCF78583.1]
  SMKP03_33230 [BCF77992.1]
GT120
  SMKP03_45650 (WzyE) [BCF79234.1]
GT121
  SMKP03_01500 (RfaL) [BCF74819.1]
GT122
  SMKP03_15510 [BCF76220.1]
GTnc
  SMKP03_15490 [BCF76218.1]
PL22
  SMKP03_08230 [BCF75492.1]
CE4
  SMKP03_22670 [BCF76936.1]
CE4+GH153
  SMKP03_43370 (PgaB) [BCF79006.1]
CE8
  SMKP03_32060 [BCF77875.1]
CE9
  SMKP03_32980 (NagA) [BCF77967.1]
CE11
  SMKP03_39070 (LpxC) [BCF78576.1]
CBM34+GH13
  SMKP03_36630 [BCF78332.1]
CBM41+CBM48+GH13
  SMKP03_38450 [BCF78514.1]
CBM48+GH13
  SMKP03_03170 (GlgX) [BCF74986.1]
  SMKP03_03160 (GlgB) [BCF74985.1]
CBM50
  SMKP03_07740 [BCF75443.1]
  SMKP03_23140 [BCF76983.1]
  SMKP03_16770 [BCF76346.1]
  SMKP03_09700 (NlpD) [BCF75639.1]